# Inositol phosphate metabolism - Cetobacterium somerae
KEGG pathway csom00562
Organism: Cetobacterium somerae (Prokaryotes > Bacteria > Fusobacteriota > Cetobacterium)
Genes are placed on KEGG's reference pathway by orthology. The organism may not use every step.
Class: Metabolism > Carbohydrate metabolism

Reactions
Glycerone phosphate => D-Glyceraldehyde 3-phosphate. D-Glyceraldehyde 3-phosphate <=> Glycerone phosphate (R01015, EC 5.3.1.1). Catalysed by triosephosphate isomerase (TIM): tpiA (MKD34_01860).
scyllo-Inositol <=> 2,4,6/3,5-Pentahydroxycyclohexanone. scyllo-Inositol + NADP+ <=> 2,4,6/3,5-Pentahydroxycyclohexanone + NADPH + H+ (R09954, EC 1.1.1.-). Catalysed by scyllo-inositol 2-dehydrogenase (NADP+): MKD34_10660.
